Pathway: RNA degradation - Pleomorphomonas sp. SM30
KEGG pathway pleo03018
Organism: Pleomorphomonas sp. SM30 (Prokaryotes > Bacteria > Alphaproteobacteria > Pleomorphomonas)
The steps and any description are KEGG's general ones. This genome's genes are matched to them by orthology.
Class: Genetic Information Processing > Folding, sorting and degradation

Genes
rppH_1 (OHA_1_03101): RNA pyrophosphohydrolase [K08311; EC 3.6.1.-]
rppH_2 (OHA_1_03102): NUDIX hydrolase [K08311; EC 3.6.1.-]
rne (OHA_1_00543): ribonuclease E [K08300; EC 3.1.26.12]
eno (OHA_1_00567): enolase [K01689; EC 4.2.1.11]
pnp (OHA_1_03345): polyribonucleotide nucleotidyltransferase [K00962; EC 2.7.7.8]
rhlE_3 (OHA_1_02068): ATP-dependent RNA helicase RhlE [K11927; EC 5.6.2.7]
rnr (OHA_1_01064): ribonuclease R [K12573; EC 3.1.13.1]
deaD (OHA_1_01171): ATP-dependent RNA helicase DeaD [K05592; EC 5.6.2.7]
recQ (OHA_1_03027): ATP-dependent DNA helicase RecQ [K03654; EC 5.6.2.4]
OHA_1_03001: hypothetical protein [K03628]
OHA_1_00317: putative ribonuclease J [K12574; EC 3.1.-.-]
dnaK_2 (OHA_1_03613): chaperone protein DnaK [K04043]
groL7 (OHA_1_01892): 60 kDa chaperonin 7 [K04077; EC 5.6.1.7]
groL (OHA_1_03548): 60 kDa chaperonin [K04077; EC 5.6.1.7]
hfq (OHA_1_00892): RNA-binding protein Hfq [K03666]
ppk (OHA_1_00214): polyphosphate kinase [K00937; EC 2.7.4.1]
OHA_1_02148: polyphosphate kinase 2 [K22468; EC 2.7.4.34]
OHA_1_02986: polyphosphate kinase 2 [K22468; EC 2.7.4.34]
cca (OHA_1_01975): CCA-adding enzyme [K00970; EC 2.7.7.19]
